Pathway: Novobiocin biosynthesis - Streptomyces huangiella
KEGG pathway shug00401
Organism: Streptomyces huangiella (Prokaryotes > Bacteria > Actinomycetota > Streptomyces)
Projected from a reference pathway through KEGG orthologs, so not all of it need apply to this organism.
Only part of this genome's gene assignments is listed here.
Class: Metabolism > Biosynthesis of other secondary metabolites

Reactions:
  3-Dimethylallyl-4-hydroxybenzoate + 3-Amino-4,7-dihydroxy-8-chlorocoumarin => Chlorobiocic acid. 3-Amino-4,7-dihydroxy-8-chlorocoumarin + 3-Dimethylallyl-4-hydroxybenzoate <=> Chlorobiocic acid (R06776). Catalysed by 8-demethylnovobiocic acid synthase: ABVG11_20140.
  3-Dimethylallyl-4-hydroxybenzoate + 3-Amino-4,7-dihydroxycoumarin => 8-Demethylnovobiocic acid. ATP + 3-Dimethylallyl-4-hydroxybenzoate + 3-Amino-4,7-dihydroxycoumarin <=> AMP + Diphosphate + 8-Demethylnovobiocic acid (R10453, EC 6.3.1.15). Catalysed by 8-demethylnovobiocic acid synthase: ABVG11_20140.
  3-Methylpyrrole-2,4-dicarboxylic acid + 3-Amino-4,7-dihydroxycoumarin => 5-[[(4,7-Dihydroxy-2-oxo-2H-1-benzopyran-3-yl)amino]carbonyl]-4-methyl-1H-pyrrole-3-carboxylate. 3-Methylpyrrole-2,4-dicarboxylic acid + 3-Amino-4,7-dihydroxycoumarin + ATP <=> 5-[[(4,7-Dihydroxy-2-oxo-2H-1-benzopyran-3-yl)amino]carbonyl]-4-methyl-1H-pyrrole-3-carboxylate + AMP + Diphosphate (R06777). Catalysed by 8-demethylnovobiocic acid synthase: ABVG11_20140.
  5-[[(4,7-Dihydroxy-2-oxo-2H-1-benzopyran-3-yl)amino]carbonyl]-4-methyl-1H-pyrrole-3-carboxylate + 3-Amino-4,7-dihydroxycoumarin => Coumermic acid. 5-[[(4,7-Dihydroxy-2-oxo-2H-1-benzopyran-3-yl)amino]carbonyl]-4-methyl-1H-pyrrole-3-carboxylate + 3-Amino-4,7-dihydroxycoumarin + ATP + 2 S-Adenosyl-L-methionine <=> Coumermic acid + AMP + Diphosphate + 2 S-Adenosyl-L-homocysteine (R06778). Catalysed by 8-demethylnovobiocic acid synthase: ABVG11_20140.
